# Klebsiella planticola FDAARGOS_64

Carbohydrate-active enzymes of this genome, by CAZy family (locus or protein name [GenBank protein]).
Taxonomy ID: 575
Lineage: cellular organisms; Bacteria; Pseudomonadati; Pseudomonadota; Gammaproteobacteria; Enterobacterales; Enterobacteriaceae; Klebsiella
Glycoside Hydrolases (GH) in 69 proteins; GlycosylTransferases (GT) in 47 proteins; Polysaccharide Lyases (PL) in 6 proteins; Carbohydrate Esterases (CE) in 5 proteins; Carbohydrate-Binding Modules (CBM) in 12 proteins

GH1 (7): MC50_001620 [AUU02629.1]; MC50_003895 [AUU03046.1]; MC50_002760 [AUU02834.1]; MC50_000230 [AUU02381.1]; MC50_023005 [AUU06502.1]; MC50_015005 [AUU05062.1]; MC50_016695 [AUU05368.1]
GH2 (2): MC50_028035 (LacZ) [AUU07625.1]; MC50_022445 (LacZ) [AUU06399.1]
GH3 (3): MC50_018355 [AUU05663.1]; MC50_000190 [AUU02373.1]; MC50_019245 [AUU05829.1]
GH4 (4): MC50_008255 [AUU03851.1]; MC50_010385 [AUU04222.1]; MC50_019035 [AUU05789.1]; MC50_007875 [AUU03779.1]
GH5 (1): MC50_021805 [AUU06282.1]
GH8 (2): MC50_007190 [AUU03653.1]; MC50_007140 [AUU07160.1]
GH13 (3): MC50_011035 (TreC) [AUU04343.1]; MC50_007425 [AUU03695.1]; MC50_025535 [AUU06963.1]
GH18 (1): MC50_018825 [AUU05750.1]
GH20 (2): MC50_011060 [AUU04347.1]; MC50_025650 [AUU06982.1]
GH23 (5): MC50_012080 [AUU04528.1]; MC50_001910 [AUU02683.1]; MC50_024815 [AUU06834.1]; MC50_004275 [AUU03118.1]; MC50_010085 [AUU04166.1]
GH23+CBM50+CBM50 (1): MC50_013335 [AUU04752.1]
GH24 (1): MC50_022250 [AUU06363.1]
GH28 (2): MC50_018065 [AUU05614.1]; MC50_021050 (fragment) [AUU06150.1]
GH31 (1): MC50_016725 [AUU05374.1]
GH32 (2): MC50_003485 [AUU02970.1]; MC50_015020 [AUU05065.1]
GH36 (2): MC50_005325 [AUU03307.1]; MC50_008855 [AUU03960.1]
GH37 (2): MC50_024800 (TreA) [AUU06831.1]; MC50_007080 (TreF) [AUU03633.1]
GH39 (1): MC50_026190 [AUU07080.1]
GH42 (2): MC50_010880 [AUU04313.1]; MC50_014455 [AUU04959.1]
GH43 (1): MC50_012710 [AUU04643.1]
GH43+CBM91 (2): MC50_011355 [AUU04401.1]; MC50_000245 [AUU02384.1]
GH53 (1): MC50_014450 [AUU04958.1]
GH77 (1): MC50_006520 [AUU03525.1]
GH88 (1): MC50_004610 [AUU03172.1]
GH102 (1): MC50_003265 [AUU02930.1]
GH103 (1): MC50_002675 [AUU02818.1]
GH105 (1): MC50_025360 [AUU06935.1]
GH127 (1): MC50_007515 [AUU03713.1]
GH154 (1): MC50_004620 [AUU03174.1]
GH186 (2): MC50_018125 (MdoG) [AUU05621.1]; MC50_020465 (MdoD) [AUU06044.1]
GHnc (5): MC50_021930 [AUU06304.1]; MC50_007415 [AUU03694.1]; MC50_027125 [AUU07466.1]; MC50_027380 [AUU07685.1]; MC50_018305 [AUU05654.1]
GT2 (11): MC50_026110 [AUU07065.1]; MC50_007630 [AUU03735.1]; MC50_018130 [AUU05622.1]; MC50_006825 [AUU03584.1]; MC50_013625 [AUU04802.1]; MC50_007695 [AUU03746.1]; MC50_007210 (BcsA) [AUU03657.1]; MC50_026120 [AUU07067.1]; MC50_006900 [AUU03599.1]; MC50_007150 (BcsA) [AUU03645.1]; MC50_007705 [AUU03748.1]
GT4 (6): MC50_026215 [AUU07085.1]; MC50_007690 [AUU03745.1]; MC50_026115 [AUU07066.1]; MC50_026195 [AUU07081.1]; MC50_026205 [AUU07083.1]; MC50_007685 [AUU03744.1]
GT5 (2): MC50_019910 [AUU05947.1]; MC50_006560 [AUU03533.1]
GT9 (5): MC50_007650 [AUU03739.1]; MC50_007680 (RfaQ) [AUU03743.1]; MC50_007670 (fragment) [AUU07165.1]; MC50_007655 [AUU03740.1]; MC50_018760 [AUU07251.1]
GT19 (1): MC50_013185 [AUU04730.1]
GT20 (1): MC50_025375 [AUU06938.1]
GT26 (1): MC50_009310 [AUU04037.1]
GT28 (1): MC50_012610 (MurG) [AUU04623.1]
GT30 (1): MC50_007700 [AUU03747.1]
GT35 (3): MC50_006555 [AUU03532.1]; MC50_006525 [AUU03526.1]; MC50_019915 [AUU05948.1]
GT51 (4): MC50_005655 [AUU03369.1]; MC50_006425 [AUU03506.1]; MC50_001750 [AUU02655.1]; MC50_013020 (MrcB) [AUU04701.1]
GT56 (1): MC50_009300 [AUU04035.1]
GT73 (1): MC50_007660 [AUU03741.1]
GT83 (1): MC50_006885 [AUU03596.1]
GT84+GH189+GH94 (1): MC50_020390 [AUU07272.1]
GT111+GT8 (1): MC50_026130 [AUU07069.1]
GT119 (2): MC50_012605 [AUU04622.1]; MC50_015780 [AUU05210.1]
GT120 (1): MC50_009305 [AUU04036.1]
GT121 (1): MC50_007665 [AUU07164.1]
GTnc (1): MC50_026210 [AUU07084.1]
PL9 (1): MC50_008430 [AUU03884.1]
PL17 (1): MC50_024995 [AUU06868.1]
PL22 (2): MC50_003510 [AUU02975.1]; MC50_003475 [AUU02968.1]
PL38 (2): MC50_024990 [AUU06867.1]; MC50_024965 [AUU06863.1]
CE4 (1): MC50_017675 [AUU05546.1]
CE8 (1): MC50_016410 [AUU05314.1]
CE9 (2): MC50_005310 (NagA) [AUU03304.1]; MC50_015935 [AUU05231.1]
CE11 (1): MC50_012640 (LpxC) [AUU04629.1]
CBM34+GH13 (1): MC50_014000 [AUU04874.1]
CBM41+CBM48+GH13 (1): MC50_013000 [AUU04697.1]
CBM48+GH13 (3): MC50_006575 [AUU03536.1]; MC50_019900 [AUU05945.1]; MC50_006570 [AUU03535.1]
CBM50 (3): MC50_025270 [AUU06918.1]; MC50_003825 [AUU03033.1]; MC50_002950 [AUU02869.1]